GDP-L-fucose biosynthesis via de novo pathway in Ferruginivarius sediminum

Class: Nucleotide-sugar biosynthesis. Proteins placed by automatic annotation (unreviewed entries).

Sub-pathway: GDP-L-fucose from GDP-alpha-D-mannose
Step 2 of 2: GDP-L-fucose synthase (EC 1.1.1.271). Genes: fcl (DRB17_12265, A0A369T831)
  GDP-beta-L-fucose + NADP(+) = GDP-4-dehydro-alpha-D-rhamnose + NADPH + H(+) [RHEA:18885]
